UMP biosynthesis via de novo pathway in Undibacter mobilis

Class: Pyrimidine metabolism. Proteins placed by automatic annotation (unreviewed entries).

Sub-pathway: (S)-dihydroorotate from bicarbonate
Step 1 of 3: carbamoyl-phosphate synthase (glutamine-hydrolyzing) (EC 6.3.5.5); glutaminase (EC 3.5.1.2). Genes: carA (DXH78_08735, A0A371BAK4)
  hydrogencarbonate + L-glutamine + 2 ATP + H2O = carbamoyl phosphate + L-glutamate + 2 ADP + phosphate + 2 H(+) [RHEA:18633]
  L-glutamine + H2O = L-glutamate + NH4(+) [RHEA:15889]
Step 1 of 3: carbamoyl-phosphate synthase (glutamine-hydrolyzing) (EC 6.3.5.5); carbamoyl-phosphate synthase (ammonia) (EC 6.3.4.16). Genes: carB (DXH78_08690, A0A371BB92)
  hydrogencarbonate + L-glutamine + 2 ATP + H2O = carbamoyl phosphate + L-glutamate + 2 ADP + phosphate + 2 H(+) [RHEA:18633]
  hydrogencarbonate + NH4(+) + 2 ATP = carbamoyl phosphate + 2 ADP + phosphate + 2 H(+) [RHEA:18029]
Step 2 of 3: aspartate carbamoyltransferase (EC 2.1.3.2). Genes: pyrB (DXH78_14265, A0A371B2H6)
  carbamoyl phosphate + L-aspartate = N-carbamoyl-L-aspartate + phosphate + H(+) [RHEA:20013]

Sub-pathway: orotate from (S)-dihydroorotate (quinone route)
Step 1 of 1: dihydroorotate dehydrogenase (quinone) (EC 1.3.5.2). Genes: pyrD (DXH78_03250, A0A371BDM2)
  (S)-dihydroorotate + a quinone = orotate + a quinol [RHEA:30187]

Sub-pathway: UMP from orotate
Step 1 of 2: orotate phosphoribosyltransferase (EC 2.4.2.10). Genes: pyrE (DXH78_07150, A0A371B9S6)
  orotidine 5'-phosphate + diphosphate = orotate + 5-phospho-alpha-D-ribose 1-diphosphate [RHEA:10380]
Step 2 of 2: orotidine-5'-phosphate decarboxylase (EC 4.1.1.23). Genes: pyrF (DXH78_05555, A0A371B921)
  orotidine 5'-phosphate + H(+) = UMP + CO2 [RHEA:11596]

Not placed at a step:
Member: dihydrouracil dehydrogenase (NAD(+)) (EC 1.3.1.1). Genes: DXH78_09175 (A0A371BB41)
  5,6-dihydrouracil + NAD(+) = uracil + NADH + H(+) [RHEA:20189]
  5,6-dihydrothymine + NAD(+) = thymine + NADH + H(+) [RHEA:28791]
